# Protein homeostasis > autophagy > phagophore expansion > ATG12-ATG5-ATG16 conjugation system > regulatory factor (ATG5)

Organism: Coffea canephora
Source: MapMan bin assignment (PLAZA 5.0)

Genes assigned to this bin (1):
- Cc07_g12790

Identifier: 19.3.3.3.2
Parent bin: Protein homeostasis > autophagy > phagophore expansion > ATG12-ATG5-ATG16 conjugation system
